Heme O biosynthesis in Sphingomonas sinipercae

Class: Porphyrin-containing compound metabolism. Proteins placed by automatic annotation (unreviewed entries).

Sub-pathway: heme O from protoheme
Step 1 of 1: heme o synthase (EC 2.5.1.141). Genes: ctaB (G7078_00060, A0A6G7ZQL2)
  heme b + (2E,6E)-farnesyl diphosphate + H2O = Fe(II)-heme o + diphosphate [RHEA:28070]
